Glyoxylate cycle in Botryobasidium botryosum FD-172 SS1

Class: Carbohydrate metabolism. Proteins placed by automatic annotation (unreviewed entries).

Sub-pathway: (S)-malate from isocitrate
Step 2 of 2: malate synthase (EC 2.3.3.9). Genes: BOTBODRAFT_180217 (A0A067LXW8)
  glyoxylate + acetyl-CoA + H2O = (S)-malate + CoA + H(+) [RHEA:18181]
